Biotin biosynthesis in Pseudobacteriovorax antillogorgiicola

Class: Cofactor biosynthesis. Proteins placed by automatic annotation (unreviewed entries).

Sub-pathway: biotin from 7,8-diaminononanoate
Step 1 of 2: dethiobiotin synthase (EC 6.3.3.3); adenosylmethionine--8-amino-7-oxononanoate transaminase (EC 2.6.1.62). Genes: bioD (SAMN06296036_11097, A0A1Y6BXU0)
  (7R,8S)-7,8-diammoniononanoate + CO2 + ATP = (4R,5S)-dethiobiotin + ADP + phosphate + 3 H(+) [RHEA:15805]
  (8S)-8-amino-7-oxononanoate + S-adenosyl-L-methionine = S-adenosyl-4-methylsulfanyl-2-oxobutanoate + (7R,8S)-7,8-diammoniononanoate [RHEA:16861]
Step 2 of 2: biotin synthase (EC 2.8.1.6). Genes: bioB (SAMN06296036_11095, A0A1Y6C2L3)
  (4R,5S)-dethiobiotin + (sulfur carrier)-SH + 2 reduced [2Fe-2S]-[ferredoxin] + 2 S-adenosyl-L-methionine = (sulfur carrier)-H + biotin + 2 5'-deoxyadenosine + 2 L-methionine + 2 oxidized [2Fe-2S]-[ferredoxin] [RHEA:22060]
